Galactose metabolism in Acinetobacter lanii

Class: Carbohydrate metabolism. Proteins placed by automatic annotation (unreviewed entries).

Member: UDP-glucose 4-epimerase (EC 5.1.3.2). Genes: galE (G8D99_07590, A0A6G8S4E3), galE (G8D99_14980, A0A6G8S7L7)
  UDP-alpha-D-glucose = UDP-alpha-D-galactose [RHEA:22168]
